Organism: Paraburkholderia phytofirmans PsJN. Proteins placed by automatic annotation (unreviewed entries).

Sub-pathway: pyridoxine 5'-phosphate from D-erythrose 4-phosphate
Step 4 of 5: 4-hydroxythreonine-4-phosphate dehydrogenase (EC 1.1.1.262). Genes: pdxA (Bphyt_0677, B2SX62)
  4-(phosphooxy)-L-threonine + NAD(+) = 3-amino-2-oxopropyl phosphate + CO2 + NADH [RHEA:32275]
Step 5 of 5: pyridoxine 5'-phosphate synthase (EC 2.6.99.2). Genes: pdxJ (Bphyt_2896, B2SZV2)
  3-amino-2-oxopropyl phosphate + 1-deoxy-D-xylulose 5-phosphate = pyridoxine 5'-phosphate + phosphate + 2 H2O + H(+) [RHEA:15265]

Pathway: pyridoxine 5'-phosphate biosynthesis (cofactor biosynthesis) in Paraburkholderia phytofirmans PsJN.
